MapMan bin: RNA biosynthesis > RNA polymerase II-dependent transcription > transcription co-activation > MEDIATOR complex > head module > component MED19
Species: Medicago truncatula
Database: MapMan bin assignment (PLAZA 5.0)
Identifier: 15.3.4.4.1.6
Parent bin: RNA biosynthesis > RNA polymerase II-dependent transcription > transcription co-activation > MEDIATOR complex > head module

Genes assigned to this bin (6):
- Medtr7g070643
- Medtr8g079890
- Medtr2g006730
- Medtr8g028015
- Medtr8g023580
- Medtr2g019510
